S-adenosyl-L-methionine biosynthesis in Pediococcus claussenii ATCC BAA-344

Class: Amino-acid biosynthesis. Proteins placed by automatic annotation (unreviewed entries).

Sub-pathway: S-adenosyl-L-methionine from L-methionine
Step 1 of 1: methionine adenosyltransferase (EC 2.5.1.6). Genes: metK (PECL_1189, G8PDW5)
  L-methionine + ATP + H2O = S-adenosyl-L-methionine + phosphate + diphosphate [RHEA:21080]
